# Citrate cycle (TCA cycle) - Terrisporobacter mayombei
KEGG pathway tmy00020
Organism: Terrisporobacter mayombei (Prokaryotes > Bacteria > Clostridia > Terrisporobacter)
Derived from the reference map by orthology, which does not show that the pathway is active here.
Class: Metabolism > Carbohydrate metabolism

[Citrate cycle (TCA cycle, Krebs cycle) (module M00009, partly present)]
Step 1: Acetyl-CoA + Oxaloacetate <=> Citrate. Reaction R00351. No gene is listed for this step.
Step 2: Citrate <=> Isocitrate. Citrate <=> cis-Aconitate + H2O (R01325, EC 4.2.1.3). Catalysed by aconitate hydratase A / 2-methylisocitrate dehydratase: leuC (TEMA_09000). Then: Isocitrate <=> cis-Aconitate + H2O (R01900, EC 4.2.1.3). Catalysed by aconitate hydratase A / 2-methylisocitrate dehydratase: leuC. Alternatively: Citrate <=> Isocitrate (R01324, EC 4.2.1.3). Catalysed by aconitate hydratase A / 2-methylisocitrate dehydratase: leuC.
Step 3: Isocitrate <=> 2-Oxoglutarate. Isocitrate + NAD+ <=> 2-Oxoglutarate + CO2 + NADH + H+ (R00709, EC 1.1.1.41). Catalysed by isocitrate dehydrogenase (NAD+): icd (TEMA_09010).
Step 4: 2-Oxoglutarate + Enzyme N6-(lipoyl)lysine => [Dihydrolipoyllysine-residue succinyltransferase] S-succinyldihydrolipoyllysine. Reaction R00621 then R03316 or R01700. No gene is listed for this step.
Step 5: [Dihydrolipoyllysine-residue succinyltransferase] S-succinyldihydrolipoyllysine <=> Succinyl-CoA + Enzyme N6-(dihydrolipoyl)lysine. Reaction R02570. No gene is listed for this step.
Step 6: Enzyme N6-(dihydrolipoyl)lysine <=> Enzyme N6-(lipoyl)lysine. Enzyme N6-(dihydrolipoyl)lysine + NAD+ <=> Enzyme N6-(lipoyl)lysine + NADH + H+ (R07618, EC 1.8.1.4). Catalysed by dihydrolipoyl dehydrogenase: lpdA (TEMA_26100).
- Alternative to steps 4-5: 2-Oxoglutarate <=> Succinyl-CoA. 2 Reduced ferredoxin + Succinyl-CoA + CO2 + 2 H+ <=> 2 Oxidized ferredoxin + 2-Oxoglutarate + CoA (R01197, EC 1.2.7.11, 1.2.7.3). Catalysed by 2-oxoglutarate/2-oxoacid ferredoxin oxidoreductase subunit alpha: korA (TEMA_27820); 2-oxoglutarate/2-oxoacid ferredoxin oxidoreductase subunit beta: korB (TEMA_27810); 2-oxoglutarate ferredoxin oxidoreductase subunit delta: rsxB_4 (TEMA_27830); 2-oxoglutarate ferredoxin oxidoreductase subunit gamma: porC (TEMA_27800).
Step 7: Succinyl-CoA <=> Succinate. Succinyl-CoA + Acetate <=> Acetyl-CoA + Succinate (R10343, EC 2.8.3.18). Catalysed by succinyl-CoA:acetate CoA-transferase: cat1 (TEMA_35880).
Step 8: Succinate <=> Fumarate. Reaction R02164. No gene is listed for this step.
Step 9: Fumarate <=> (S)-Malate. (S)-Malate <=> Fumarate + H2O (R01082, EC 4.2.1.2). Catalysed by fumarate hydratase subunit alpha: ttdA (TEMA_38620); fumarate hydratase subunit beta: ttdB (TEMA_38630).
Step 10: (S)-Malate => Oxaloacetate. Reaction R00342 or R00361. No gene is listed for this step.

[Further reactions]
- Pyruvate <=> Acetyl-CoA. 2 Reduced ferredoxin + Acetyl-CoA + CO2 + 2 H+ <=> 2 Oxidized ferredoxin + Pyruvate + CoA (R01196, EC 1.2.7.1, 1.2.7.11). Catalysed by 2-oxoglutarate/2-oxoacid ferredoxin oxidoreductase subunit alpha: korA; 2-oxoglutarate/2-oxoacid ferredoxin oxidoreductase subunit beta: korB; pyruvate-ferredoxin/flavodoxin oxidoreductase: TEMA_40440.
- Pyruvate => Oxaloacetate. ATP + Pyruvate + HCO3- <=> ADP + Orthophosphate + Oxaloacetate (R00344, EC 6.4.1.1). Catalysed by pyruvate carboxylase: pycA (TEMA_30190).

[Modules complete in this genome]
- Pyruvate oxidation, pyruvate => acetyl-CoA (M00307)
